# Arginine biosynthesis - Diaphorobacter limosus
KEGG pathway dls00220
Organism: Diaphorobacter limosus (Prokaryotes > Bacteria > Betaproteobacteria > Diaphorobacter)
Genes are placed on KEGG's reference pathway by orthology. The organism may not use every step.
Class: Metabolism > Amino acid metabolism

Ornithine biosynthesis, glutamate => ornithine (module M00028, complete in this genome):
(1) L-Glutamate => N-Acetyl-L-glutamate. Acetyl-CoA + L-Glutamate <=> CoA + N-Acetyl-L-glutamate (R00259, EC 2.3.1.1). Catalysed by glutamate N-acetyltransferase / amino-acid N-acetyltransferase: argJ (P4826_16875); amino-acid N-acetyltransferase: argA (P4826_03180).
(2) N-Acetyl-L-glutamate => N-Acetyl-L-glutamate 5-phosphate. ATP + N-Acetyl-L-glutamate <=> ADP + N-Acetyl-L-glutamate 5-phosphate (R02649, EC 2.7.2.8). Catalysed by acetylglutamate kinase: argB (P4826_15860).
(3) N-Acetyl-L-glutamate 5-phosphate => N-Acetyl-L-glutamate 5-semialdehyde. N-Acetyl-L-glutamate 5-semialdehyde + Orthophosphate + NADP+ <=> N-Acetyl-L-glutamate 5-phosphate + NADPH + H+ (R03443, EC 1.2.1.38). Catalysed by N-acetyl-gamma-glutamyl-phosphate reductase: argC (P4826_13740).
(4) N-Acetyl-L-glutamate 5-semialdehyde => N-Acetylornithine. N-Acetylornithine + 2-Oxoglutarate <=> N-Acetyl-L-glutamate 5-semialdehyde + L-Glutamate (R02283, EC 2.6.1.11). Catalysed by acetylornithine/N-succinyldiaminopimelate aminotransferase: P4826_07005.
(5) N-Acetylornithine <=> L-Ornithine. N-Acetylornithine + L-Glutamate <=> L-Ornithine + N-Acetyl-L-glutamate (R02282, EC 2.3.1.35). Catalysed by glutamate N-acetyltransferase / amino-acid N-acetyltransferase: argJ.

Arginine biosynthesis, ornithine => arginine (module M00844, complete in this genome):
(1) Carbamoyl phosphate + L-Ornithine => L-Citrulline. Carbamoyl phosphate + L-Ornithine <=> Orthophosphate + L-Citrulline (R01398, EC 2.1.3.3). Catalysed by ornithine carbamoyltransferase: argF (P4826_07010).
(2) L-Citrulline + L-Aspartate => N-(L-Arginino)succinate. ATP + L-Citrulline + L-Aspartate <=> AMP + Diphosphate + N-(L-Arginino)succinate (R01954, EC 6.3.4.5). Catalysed by argininosuccinate synthase: argG (P4826_01760).
(3) N-(L-Arginino)succinate => L-Arginine + Fumarate. N-(L-Arginino)succinate <=> Fumarate + L-Arginine (R01086, EC 4.3.2.1). Catalysed by argininosuccinate lyase: argH (P4826_18790).

Ornithine-ammonia cycle (module M00978, partly present):
(1) Ammonia => L-Glutamine. ATP + L-Glutamate + Ammonia <=> ADP + Orthophosphate + L-Glutamine (R00253, EC 6.3.1.2). Catalysed by glutamine synthetase: glnA (P4826_00225).
(2) L-Glutamine => Carbamoyl phosphate. 2 ATP + L-Glutamine + HCO3- + H2O <=> 2 ADP + Orthophosphate + L-Glutamate + Carbamoyl phosphate (R00575, EC 6.3.5.5). Catalysed by carbamoyl-phosphate synthase large subunit: carB (P4826_02945); carbamoyl-phosphate synthase small subunit: carA (P4826_02940).
(3) Carbamoyl phosphate => L-Citrulline. Reaction R01398 (argF), as in step 1 of module M00844.
(4) L-Citrulline => N-(L-Arginino)succinate. Reaction R01954 (argG), as in step 2 of module M00844.
(5) N-(L-Arginino)succinate => L-Arginine. Reaction R01086 (argH), as in step 3 of module M00844.
(6) L-Arginine => CO2 + Ammonia. Reaction R13308. No gene is listed for this step.

Further reactions:
  L-Arginine => L-Ornithine + Urea. L-Arginine + H2O <=> L-Ornithine + Urea (R00551, EC 3.5.3.1). Catalysed by arginase: rocF (P4826_11450).
  L-Glutamate <=> Ammonia. L-Glutamate + NAD+ + H2O <=> 2-Oxoglutarate + Ammonia + NADH + H+ (R00243, EC 1.4.1.3). Catalysed by glutamate dehydrogenase (NAD(P)+): P4826_11985.
  L-Glutamate <=> Ammonia. L-Glutamate + NADP+ + H2O <=> 2-Oxoglutarate + Ammonia + NADPH + H+ (R00248, EC 1.4.1.3, 1.4.1.4). Catalysed by glutamate dehydrogenase (NAD(P)+): P4826_11985; glutamate dehydrogenase (NADP+): gdhA (P4826_17690).
  L-Glutamine => Ammonia. L-Glutamine + H2O <=> L-Glutamate + Ammonia (R00256, EC 3.5.1.2, 3.5.1.38, 6.3.5.5). Catalysed by glutaminase: P4826_10745; carbamoyl-phosphate synthase large subunit: carB; carbamoyl-phosphate synthase small subunit: carA; glutamin-(asparagin-)ase: P4826_15180.
  2-Oxoglutarate => L-Glutamate. L-Alanine + 2-Oxoglutarate <=> Pyruvate + L-Glutamate (R00258, EC 2.6.1.2). Catalysed by alanine-synthesizing transaminase: P4826_18490.

Modules complete in this genome:
  Ornithine biosynthesis, glutamate => ornithine (M00028)
  Arginine biosynthesis, ornithine => arginine (M00844)
